Organism: Senna tora. Proteins placed by automatic annotation (unreviewed entries).

Sub-pathway: D-ribose 5-phosphate from D-ribulose 5-phosphate (non-oxidative stage)
Step 1 of 1: ribose-5-phosphate isomerase (EC 5.3.1.6). Genes: G2W53_040350 (A0A834SPJ3), G2W53_044310 (A0A834SX64), G2W53_035534 (A0A834W7M3), G2W53_018869 (A0A834WLH3)
  aldehydo-D-ribose 5-phosphate = D-ribulose 5-phosphate [RHEA:14657]

Sub-pathway: D-glyceraldehyde 3-phosphate and beta-D-fructose 6-phosphate from D-ribose 5-phosphate and D-xylulose 5-phosphate (non-oxidative stage)
Step 2 of 3: transaldolase (EC 2.2.1.2). Genes: G2W53_007922 (A0A834X7J5)
  D-sedoheptulose 7-phosphate + D-glyceraldehyde 3-phosphate = D-erythrose 4-phosphate + beta-D-fructose 6-phosphate [RHEA:17053]

Sub-pathway: D-ribulose 5-phosphate from D-glucose 6-phosphate (oxidative stage)
Step 1 of 3: glucose-6-phosphate dehydrogenase (NADP(+)) (EC 1.1.1.49); glucose-6-phosphate dehydrogenase [NAD(P)(+)] (EC 1.1.1.363). Genes: G2W53_040663 (A0A834SDT1), G2W53_028997 (A0A834WBD2), G2W53_007411 (A0A834X6C8)
  D-glucose 6-phosphate + NADP(+) = 6-phospho-D-glucono-1,5-lactone + NADPH + H(+) [RHEA:15841]
Step 2 of 3: 6-phosphogluconolactonase (EC 3.1.1.31). Genes: G2W53_035770 (A0A834SW97), G2W53_030619 (A0A834WAY7), G2W53_030618 (A0A834WGX9), G2W53_019124 (A0A834WLQ7), G2W53_013100 (A0A834WQB6), G2W53_013099 (A0A834WS30)
  6-phospho-D-glucono-1,5-lactone + H2O = 6-phospho-D-gluconate + H(+) [RHEA:12556]
Step 3 of 3: phosphogluconate dehydrogenase (NADP(+)-dependent, decarboxylating) (EC 1.1.1.44). Genes: G2W53_019345 (A0A834TWU2), G2W53_042245 (A0A834W3M1)
  6-phospho-D-gluconate + NADP(+) = D-ribulose 5-phosphate + CO2 + NADPH [RHEA:10116]

Not placed at a step:
Other members. Genes: G2W53_036875 (A0A834SUT8), G2W53_013101 (A0A834TY81), G2W53_013103 (A0A834U203)

Pathway: pentose phosphate pathway (carbohydrate degradation) in Senna tora.
